Organism: Citrus clementina
Source: PlantRegMap
Method: promoter scan with the factor's binding motif, no further support

Genes with the motif in their promoter (369):
Ciclev10000139m.g, Ciclev10000549m.g, Ciclev10000608m.g, Ciclev10000662m.g, Ciclev10000811m.g, Ciclev10000886m.g, Ciclev10001073m.g, Ciclev10001126m.g, Ciclev10001128m.g, Ciclev10001436m.g, Ciclev10001658m.g, Ciclev10001794m.g, Ciclev10001881m.g, Ciclev10001943m.g, Ciclev10002029m.g, Ciclev10002048m.g, Ciclev10002284m.g, Ciclev10002540m.g, Ciclev10002746m.g, Ciclev10002848m.g, Ciclev10002976m.g, Ciclev10003095m.g, Ciclev10003234m.g, Ciclev10003296m.g, Ciclev10003302m.g,
Ciclev10003342m.g, Ciclev10003376m.g, Ciclev10003387m.g, Ciclev10003431m.g, Ciclev10003473m.g, Ciclev10003484m.g, Ciclev10003667m.g, Ciclev10003829m.g, Ciclev10003858m.g, Ciclev10003919m.g, Ciclev10004066m.g, Ciclev10004134m.g, Ciclev10004262m.g, Ciclev10004305m.g, Ciclev10004313m.g, Ciclev10004343m.g, Ciclev10004349m.g, Ciclev10004376m.g, Ciclev10004433m.g, Ciclev10004509m.g, Ciclev10004546m.g, Ciclev10004585m.g, Ciclev10004687m.g, Ciclev10004696m.g, Ciclev10004713m.g,
Ciclev10004784m.g, Ciclev10004839m.g, Ciclev10004912m.g, Ciclev10004927m.g, Ciclev10004956m.g, Ciclev10004974m.g, Ciclev10005002m.g, Ciclev10005021m.g, Ciclev10005079m.g, Ciclev10005281m.g, Ciclev10005346m.g, Ciclev10005368m.g, Ciclev10005384m.g, Ciclev10005754m.g, Ciclev10005946m.g, Ciclev10005962m.g, Ciclev10006124m.g, Ciclev10006154m.g, Ciclev10006158m.g, Ciclev10006241m.g, Ciclev10006287m.g, Ciclev10006308m.g, Ciclev10006387m.g, Ciclev10006444m.g, Ciclev10006536m.g,
Ciclev10006656m.g, Ciclev10006707m.g, Ciclev10006758m.g, Ciclev10006868m.g, Ciclev10006996m.g, Ciclev10007015m.g, Ciclev10007051m.g, Ciclev10007073m.g, Ciclev10007146m.g, Ciclev10007333m.g, Ciclev10007349m.g, Ciclev10007435m.g, Ciclev10007443m.g, Ciclev10007509m.g, Ciclev10008192m.g, Ciclev10008213m.g, Ciclev10008231m.g, Ciclev10008260m.g, Ciclev10008313m.g, Ciclev10008349m.g, Ciclev10008387m.g, Ciclev10008411m.g, Ciclev10008482m.g, Ciclev10008570m.g, Ciclev10008765m.g,
Ciclev10008784m.g, Ciclev10008786m.g, Ciclev10008794m.g, Ciclev10008854m.g, Ciclev10009007m.g, Ciclev10009087m.g, Ciclev10009151m.g, Ciclev10009243m.g, Ciclev10009255m.g, Ciclev10009342m.g, Ciclev10009504m.g, Ciclev10009538m.g, Ciclev10009650m.g, Ciclev10009699m.g, Ciclev10010311m.g, Ciclev10010335m.g, Ciclev10010570m.g, Ciclev10010641m.g, Ciclev10010729m.g, Ciclev10010760m.g, Ciclev10011108m.g, Ciclev10011169m.g, Ciclev10011222m.g, Ciclev10011244m.g, Ciclev10011348m.g,
Ciclev10011364m.g, Ciclev10011409m.g, Ciclev10011531m.g, Ciclev10011553m.g, Ciclev10011660m.g, Ciclev10011726m.g, Ciclev10011868m.g, Ciclev10011886m.g, Ciclev10011996m.g, Ciclev10012144m.g, Ciclev10012263m.g, Ciclev10012318m.g, Ciclev10012331m.g, Ciclev10012408m.g, Ciclev10012472m.g, Ciclev10012502m.g, Ciclev10012576m.g, Ciclev10012836m.g, Ciclev10012859m.g, Ciclev10012907m.g, Ciclev10013049m.g, Ciclev10013117m.g, Ciclev10013275m.g, Ciclev10013560m.g, Ciclev10013691m.g,
Ciclev10013740m.g, Ciclev10013786m.g, Ciclev10013879m.g, Ciclev10014139m.g, Ciclev10014230m.g, Ciclev10014255m.g, Ciclev10014261m.g, Ciclev10014295m.g, Ciclev10014407m.g, Ciclev10014413m.g, Ciclev10014418m.g, Ciclev10014442m.g, Ciclev10014550m.g, Ciclev10014583m.g, Ciclev10014623m.g, Ciclev10014863m.g, Ciclev10014943m.g, Ciclev10014972m.g, Ciclev10015011m.g, Ciclev10015097m.g, Ciclev10015265m.g, Ciclev10015335m.g, Ciclev10015488m.g, Ciclev10015585m.g, Ciclev10015727m.g,
Ciclev10015798m.g, Ciclev10016000m.g, Ciclev10016002m.g, Ciclev10016032m.g, Ciclev10016067m.g, Ciclev10016144m.g, Ciclev10016267m.g, Ciclev10016323m.g, Ciclev10016384m.g, Ciclev10016622m.g, Ciclev10016958m.g, Ciclev10017082m.g, Ciclev10017113m.g, Ciclev10017142m.g, Ciclev10017164m.g, Ciclev10017174m.g, Ciclev10017186m.g, Ciclev10017320m.g, Ciclev10017323m.g, Ciclev10017439m.g, Ciclev10017458m.g, Ciclev10017639m.g, Ciclev10017715m.g, Ciclev10017821m.g, Ciclev10017947m.g,
Ciclev10018045m.g, Ciclev10018203m.g, Ciclev10018267m.g, Ciclev10018294m.g, Ciclev10018600m.g, Ciclev10018610m.g, Ciclev10018639m.g, Ciclev10018659m.g, Ciclev10018699m.g, Ciclev10019090m.g, Ciclev10019177m.g, Ciclev10019287m.g, Ciclev10019370m.g, Ciclev10019373m.g, Ciclev10019465m.g, Ciclev10019478m.g, Ciclev10019786m.g, Ciclev10019916m.g, Ciclev10020107m.g, Ciclev10020134m.g, Ciclev10020194m.g, Ciclev10020292m.g, Ciclev10020648m.g, Ciclev10020809m.g, Ciclev10021072m.g,
Ciclev10021221m.g, Ciclev10021228m.g, Ciclev10021498m.g, Ciclev10021739m.g, Ciclev10021771m.g, Ciclev10021936m.g, Ciclev10021946m.g, Ciclev10022055m.g, Ciclev10022148m.g, Ciclev10022213m.g, Ciclev10022478m.g, Ciclev10022542m.g, Ciclev10022571m.g, Ciclev10022656m.g, Ciclev10022756m.g, Ciclev10022841m.g, Ciclev10022906m.g, Ciclev10022920m.g, Ciclev10022930m.g, Ciclev10022935m.g, Ciclev10023093m.g, Ciclev10023104m.g, Ciclev10023234m.g, Ciclev10023319m.g, Ciclev10023350m.g,
Ciclev10023352m.g, Ciclev10023611m.g, Ciclev10023612m.g, Ciclev10023639m.g, Ciclev10023720m.g, Ciclev10023780m.g, Ciclev10023924m.g, Ciclev10023958m.g, Ciclev10024143m.g, Ciclev10024173m.g, Ciclev10024201m.g, Ciclev10024253m.g, Ciclev10024362m.g, Ciclev10024448m.g, Ciclev10024455m.g, Ciclev10024536m.g, Ciclev10024830m.g, Ciclev10024847m.g, Ciclev10024850m.g, Ciclev10024863m.g, Ciclev10024907m.g, Ciclev10025113m.g, Ciclev10025170m.g, Ciclev10025314m.g, Ciclev10025504m.g,
Ciclev10025515m.g, Ciclev10025549m.g, Ciclev10025720m.g, Ciclev10025767m.g, Ciclev10025938m.g, Ciclev10025958m.g, Ciclev10026062m.g, Ciclev10026076m.g, Ciclev10026167m.g, Ciclev10026169m.g, Ciclev10026275m.g, Ciclev10026364m.g, Ciclev10026710m.g, Ciclev10026831m.g, Ciclev10026988m.g, Ciclev10027082m.g, Ciclev10027138m.g, Ciclev10027179m.g, Ciclev10027206m.g, Ciclev10027227m.g, Ciclev10027238m.g, Ciclev10027345m.g, Ciclev10027362m.g, Ciclev10027536m.g, Ciclev10027875m.g,
Ciclev10027878m.g, Ciclev10027934m.g, Ciclev10027976m.g, Ciclev10027988m.g, Ciclev10028106m.g, Ciclev10028205m.g, Ciclev10028230m.g, Ciclev10028234m.g, Ciclev10028298m.g, Ciclev10028439m.g, Ciclev10028648m.g, Ciclev10028868m.g, Ciclev10029136m.g, Ciclev10029147m.g, Ciclev10029240m.g, Ciclev10029271m.g, Ciclev10029277m.g, Ciclev10029278m.g, Ciclev10029279m.g, Ciclev10029307m.g, Ciclev10029484m.g, Ciclev10029554m.g, Ciclev10029728m.g, Ciclev10030104m.g, Ciclev10030153m.g,
Ciclev10030276m.g, Ciclev10030401m.g, Ciclev10030563m.g, Ciclev10030582m.g, Ciclev10030681m.g, Ciclev10030875m.g, Ciclev10030877m.g, Ciclev10030882m.g, Ciclev10030936m.g, Ciclev10030965m.g, Ciclev10031115m.g, Ciclev10031120m.g, Ciclev10031151m.g, Ciclev10031267m.g, Ciclev10031268m.g, Ciclev10031272m.g, Ciclev10031336m.g, Ciclev10031347m.g, Ciclev10031516m.g, Ciclev10031602m.g, Ciclev10031619m.g, Ciclev10031659m.g, Ciclev10031687m.g, Ciclev10032010m.g, Ciclev10032237m.g,
Ciclev10032245m.g, Ciclev10032336m.g, Ciclev10032576m.g, Ciclev10032785m.g, Ciclev10032819m.g, Ciclev10032846m.g, Ciclev10032872m.g, Ciclev10032878m.g, Ciclev10032949m.g, Ciclev10033125m.g, Ciclev10033213m.g, Ciclev10033234m.g, Ciclev10033296m.g, Ciclev10033356m.g, Ciclev10033357m.g, Ciclev10033431m.g, Ciclev10033619m.g, Ciclev10033747m.g, Ciclev10033789m.g

Regulon: Ciclev10020130m.g targets
